Pathway: RNA polymerase - Streptomyces rubrolavendulae
KEGG pathway srn03020
Organism: Streptomyces rubrolavendulae (Prokaryotes > Bacteria > Actinomycetota > Streptomyces)
Genes are placed on KEGG's reference pathway by orthology. The organism may not use every step.
Class: Genetic Information Processing > Transcription

## Genes
- rpoB (A4G23_03321): DNA-directed RNA polymerase subunit beta [K03043; EC 2.7.7.6]
- rpoC (A4G23_03322): DNA-directed RNA polymerase subunit beta' [K03046; EC 2.7.7.6]
- rpoA (A4G23_03395): DNA-directed RNA polymerase subunit alpha [K03040; EC 2.7.7.6]
- rpoZ (A4G23_00722): DNA-directed RNA polymerase subunit omega [K03060; EC 2.7.7.6]
